Pathway: Glycerophospholipid metabolism - Taeniopygia guttata (zebra finch)
KEGG pathway tgu00564
Organism: Taeniopygia guttata (zebra finch) (Eukaryotes > Animals > Birds > Passeriformes)
Genes are placed on KEGG's reference pathway by orthology. The organism may not use every step.
Class: Metabolism > Lipid metabolism

[Phosphatidylcholine (PC) biosynthesis, choline => PC (module M00090, complete in this genome)]
1. Choline => Choline phosphate. ATP + Choline <=> ADP + Choline phosphate (R01021, EC 2.7.1.32). Catalysed by choline/ethanolamine kinase: CHKA (100225770), CHKB (115492585).
2. Choline phosphate => CDP-choline. CTP + Choline phosphate <=> Diphosphate + CDP-choline (R01890, EC 2.7.7.15). Catalysed by choline-phosphate cytidylyltransferase: PCYT1B (100190024), PCYT1A (100228759).
3. CDP-choline => Phosphatidylcholine. CDP-choline + 1,2-Diacyl-sn-glycerol <=> CMP + Phosphatidylcholine (R01321, EC 2.7.8.2). Catalysed by diacylglycerol cholinephosphotransferase: CHPT1 (100219586); choline/ethanolamine phosphotransferase: CEPT1 (100219217).

[Phosphatidylcholine (PC) biosynthesis, PE => PC (module M00091, complete in this genome)]
1. Phosphatidylethanolamine => Phosphatidyl-N-methylethanolamine. S-Adenosyl-L-methionine + Phosphatidylethanolamine <=> S-Adenosyl-L-homocysteine + Phosphatidyl-N-methylethanolamine (R02056, EC 2.1.1.17). Catalysed by phosphatidylethanolamine/phosphatidyl-N-methylethanolamine N-methyltransferase: PEMT (100230786).
2. Phosphatidyl-N-methylethanolamine => Phosphatidyl-N-dimethylethanolamine. S-Adenosyl-L-methionine + Phosphatidyl-N-methylethanolamine <=> S-Adenosyl-L-homocysteine + Phosphatidyl-N-dimethylethanolamine (R03424, EC 2.1.1.71). Catalysed by phosphatidylethanolamine/phosphatidyl-N-methylethanolamine N-methyltransferase: PEMT.
3. Phosphatidyl-N-dimethylethanolamine => Phosphatidylcholine. S-Adenosyl-L-methionine + Phosphatidyl-N-dimethylethanolamine <=> S-Adenosyl-L-homocysteine + Phosphatidylcholine (R01320, EC 2.1.1.71). Catalysed by phosphatidylethanolamine/phosphatidyl-N-methylethanolamine N-methyltransferase: PEMT.

[Phosphatidylethanolamine (PE) biosynthesis, ethanolamine => PE (module M00092, complete in this genome)]
1. Ethanolamine => Ethanolamine phosphate. ATP + Ethanolamine <=> ADP + Ethanolamine phosphate (R01468, EC 2.7.1.82). Catalysed by ethanolamine kinase: ETNK1 (100217685), ETNK2 (100217853); choline/ethanolamine kinase: CHKA, CHKB.
2. Ethanolamine phosphate => CDP-ethanolamine. CTP + Ethanolamine phosphate <=> Diphosphate + CDP-ethanolamine (R02038, EC 2.7.7.14). Catalysed by ethanolamine-phosphate cytidylyltransferase: PCYT2 (100231686).
3. CDP-ethanolamine => Phosphatidylethanolamine. CDP-ethanolamine + 1,2-Diacyl-sn-glycerol <=> CMP + Phosphatidylethanolamine (R02057, EC 2.7.8.1). Catalysed by ethanolaminephosphotransferase: SELENOI (100231914), 115493875; choline/ethanolamine phosphotransferase: CEPT1.

[Phosphatidylethanolamine (PE) biosynthesis, PA => PS => PE (module M00093, partly present)]
1. Phosphatidate => CDP-diacylglycerol. CTP + Phosphatidate <=> Diphosphate + CDP-diacylglycerol (R01799, EC 2.7.7.41). Catalysed by phosphatidate cytidylyltransferase: CDS1 (100224838), CDS2 (115498144).
2. CDP-diacylglycerol => Phosphatidylserine. Reaction R01800. No gene is listed for this step.
3. Phosphatidylserine => Phosphatidylethanolamine. Phosphatidylserine <=> Phosphatidylethanolamine + CO2 (R02055, EC 4.1.1.65). Catalysed by phosphatidylserine decarboxylase: PISD (100224700).

[Further reactions]
  Choline => Acetylcholine. Acetyl-CoA + Choline <=> CoA + Acetylcholine (R01023, EC 2.3.1.6). Catalysed by choline O-acetyltransferase: CHAT (100231848).
  Acetylcholine => Choline. Acetylcholine + H2O <=> Choline + Acetate (R01026, EC 3.1.1.7). Catalysed by acetylcholinesterase: ACHE (115492695).
  Choline phosphate => Choline. Choline phosphate + H2O <=> Choline + Orthophosphate (R06871, EC 3.1.3.75). Catalysed by phosphoethanolamine/phosphocholine phosphatase: PHOSPHO1 (115490703).
  Phosphatidylcholine => Phosphatidate. Phosphatidylcholine + H2O <=> Phosphatidate + Choline (R01310, EC 3.1.4.4). Catalysed by phospholipase D1/2: PLD1 (100224050); phospholipase D3/4: PLD4 (100223919).
  Phosphatidate => 1,2-Diacyl-sn-glycerol. Phosphatidate + H2O <=> 1,2-Diacyl-sn-glycerol + Orthophosphate (R02239, EC 3.1.3.4). Catalysed by phospholipid phosphatase: PLPP1 (100220959), PLPP3 (100227047), PLPP2 (105758944); phosphatidate phosphatase LPIN: 100229641, LPIN2 (100230735), LPIN1 (100231657); diacylglycerol diphosphate phosphatase / phosphatidate phosphatase: PLPP5 (100218986), PLPP4 (100226377).
  1,2-Diacyl-sn-glycerol => Phosphatidate. ATP + 1,2-Diacyl-sn-glycerol <=> ADP + Phosphatidate (R02240, EC 2.7.1.107). Catalysed by diacylglycerol kinase (ATP): DGKH (100218586), DGKD (100218663), DGKQ (100218840), DGKZ (100225850), 100227325, DGKB (100229293), DGKE (100230270), DGKI (105758581), DGKK (115495250).
  Phosphatidylcholine => 1-Acyl-sn-glycero-3-phosphocholine. Phosphatidylcholine + H2O <=> 1-Acyl-sn-glycero-3-phosphocholine + Fatty acid (R01315, EC 3.1.1.4). Catalysed by secretory phospholipase A2: 100219387, 100221364, 100222730, PLA2G1B (100224711), PLA2G12B (100225467), PLA2G12A (100226420), PLA2G10 (100226460), 101233106, PROCA1 (115497738); phospholipase B1, membrane-associated: PLB1 (100232535); cytosolic phospholipase A2: 100218133, 100219113, 100220978, PLA2G4EL2 (100221952), 100230575; calcium-independent phospholipase A2: PLA2G6 (100222459).
  1-Acyl-sn-glycero-3-phosphocholine => Phosphatidylcholine. Acyl-CoA + 1-Acyl-sn-glycero-3-phosphocholine <=> CoA + Phosphatidylcholine (R01318, EC 2.3.1.23). Catalysed by lysophosphatidylcholine acyltransferase / lyso-PAF acetyltransferase: LPCAT2 (100218938), LPCAT1 (100224379); lysophospholipid acyltransferase 5: LPCAT3 (100225934).
  Phosphatidylcholine => 1-Acyl-sn-glycero-3-phosphocholine. Phosphatidylcholine + Sterol <=> 1-Acyl-sn-glycero-3-phosphocholine + Steryl ester (R02114, EC 2.3.1.43). Catalysed by lecithin-cholesterol acyltransferase: LCAT (100226110).
  1-Acyl-sn-glycero-3-phosphocholine => sn-Glycero-3-phosphocholine. 1-Acyl-sn-glycero-3-phosphocholine + H2O <=> sn-Glycero-3-phosphocholine + Fatty acid (R02746, EC 3.1.1.5). Catalysed by lysophospholipase I: LYPLA1 (100224059); lysophospholipase III: PLA2G15 (100228600); phospholipase B1, membrane-associated: PLB1; lysophospholipid hydrolase: PNPLA7 (100217611), PNPLA6 (105760702).
  sn-Glycero-3-phosphocholine => sn-Glycerol 3-phosphate + Choline. sn-Glycero-3-phosphocholine + H2O <=> Choline + sn-Glycerol 3-phosphate (R01030, EC 3.1.4.2). Catalysed by glycerophosphocholine phosphodiesterase GPCPD1: GPCPD1 (100218511); glycerophosphocholine phosphodiesterase: GDPD5 (100218527).
  sn-Glycerol 3-phosphate <=> Glycerone phosphate. sn-Glycerol 3-phosphate + NAD+ <=> Glycerone phosphate + NADH + H+ (R00842, EC 1.1.1.8). Catalysed by glycerol-3-phosphate dehydrogenase (NAD+): GPD1L (100218692), 100219837, GPD1 (100225600).
  Glycerone phosphate => Acylglycerone phosphate. Acyl-CoA + Glycerone phosphate <=> CoA + Acylglycerone phosphate (R01013, EC 2.3.1.42). Catalysed by glyceronephosphate O-acyltransferase: GNPAT (100224202).
  1-Acyl-sn-glycerol 3-phosphate => Phosphatidate. Phosphatidate + CoA <=> 1-Acyl-sn-glycerol 3-phosphate + Acyl-CoA (R02241, EC 2.3.1.51). Catalysed by lysophosphatidate acyltransferase: AGPAT2 (100229145), 115490748; lysocardiolipin and lysophospholipid acyltransferase: LCLAT1 (105759073); lysophospholipid acyltransferase 1/2: MBOAT2 (100219202), MBOAT1 (100229850); lysophosphatidic acid acyltransferase / lysophosphatidylinositol acyltransferase: AGPAT4 (100226088), AGPAT3 (100232777); lysophosphatidiate acyltransferase: AGPAT5 (100190632).
  sn-Glycerol 3-phosphate <=> Glycerone phosphate. sn-Glycerol 3-phosphate + FAD <=> Glycerone phosphate + FADH2 (R00848, EC 1.1.5.3). Catalysed by glycerol-3-phosphate dehydrogenase: GPD2 (100222867).
  sn-Glycerol 3-phosphate => 1-Acyl-sn-glycerol 3-phosphate. sn-Glycerol 3-phosphate + Acyl-CoA <=> 1-Acyl-sn-glycerol 3-phosphate + CoA (R00851, EC 2.3.1.15). Catalysed by glycerol-3-phosphate O-acyltransferase 1/2: GPAM (100222783), GPAT2 (115498208); glycerol-3-phosphate O-acyltransferase 3/4: GPAT4 (100219372), GPAT3 (100225801).
  CDP-glycerol => sn-Glycerol 3-phosphate. CDP-glycerol + H2O <=> CMP + sn-Glycerol 3-phosphate (R00855, EC 3.6.1.16). Catalysed by manganese-dependent ADP-ribose/CDP-alcohol diphosphatase: ADPRM (100232304).
  Phosphatidylcholine => Phosphatidylserine. Phosphatidylcholine + L-Serine <=> Phosphatidylserine + Choline (R07377). Catalysed by phosphatidylserine synthase 1: PTDSS1 (100231751).
  Phosphatidylserine => 2-Acyl-sn-glycero-3-phosphoserine. Phosphatidylserine + H2O <=> 2-Acyl-sn-glycero-3-phosphoserine + Fatty acid (R04034, EC 3.1.1.111). Catalysed by phosphatidylserine sn-1 acylhydrolase: PLA1A (100227537).
  2-Acyl-sn-glycero-3-phosphocholine => sn-Glycero-3-phosphocholine. 2-Acyl-sn-glycero-3-phosphocholine + H2O <=> sn-Glycero-3-phosphocholine + Fatty acid (R02747, EC 3.1.1.5). Catalysed by lysophospholipase II: LYPLA2 (100221749); phospholipase B1, membrane-associated: PLB1; lysophospholipid hydrolase: PNPLA7, PNPLA6.
  Phosphatidylethanolamine => Phosphatidate. Phosphatidylethanolamine + H2O <=> Ethanolamine + Phosphatidate (R02051, EC 3.1.4.4). Catalysed by phospholipase D1/2: PLD1; phospholipase D3/4: PLD4.
  Phosphatidylethanolamine => Ethanolamine phosphate + 1,2-Diacyl-sn-glycerol. Phosphatidylethanolamine + H2O <=> 1,2-Diacyl-sn-glycerol + Ethanolamine phosphate (R02052, EC 3.1.4.62). Catalysed by sphingomyelin synthase / ceramide phosphoethanolamine synthase / phosphatidylethanolamine phospholipase C: SGMS2 (100218763), SGMS1 (100229900); ceramide phosphoethanolamine synthase / phosphatidylethanolamine phospholipase C: SAMD8 (100231843).
  Ethanolamine phosphate => Acetaldehyde. Ethanolamine phosphate + H2O <=> Acetaldehyde + Ammonia + Orthophosphate (R00748, EC 4.2.3.2). Catalysed by ethanolamine-phosphate phospho-lyase: ETNPPL (101234009).
  Ethanolamine phosphate => Ethanolamine. Ethanolamine phosphate + H2O <=> Ethanolamine + Orthophosphate (R06870, EC 3.1.3.75). Catalysed by phosphoethanolamine/phosphocholine phosphatase: PHOSPHO1.
  Phosphatidylethanolamine => 1-Acyl-sn-glycero-3-phosphoethanolamine. Phosphatidylethanolamine + H2O <=> 1-Acyl-sn-glycero-3-phosphoethanolamine + Fatty acid (R02053, EC 3.1.1.4). Catalysed by secretory phospholipase A2: 100219387, 100221364, 100222730, PLA2G1B, PLA2G12B, PLA2G12A, PLA2G10, 101233106, PROCA1; phospholipase B1, membrane-associated: PLB1; cytosolic phospholipase A2: 100218133, 100219113, 100220978, PLA2G4EL2, 100230575; calcium-independent phospholipase A2: PLA2G6.
  1-Acyl-sn-glycero-3-phosphoethanolamine => sn-Glycero-3-phosphoethanolamine. 1-Acyl-sn-glycero-3-phosphoethanolamine + H2O <=> Fatty acid + sn-Glycero-3-phosphoethanolamine (R03416, EC 3.1.1.5). Catalysed by lysophospholipase I: LYPLA1; phospholipase B1, membrane-associated: PLB1; lysophospholipid hydrolase: PNPLA7, PNPLA6.
  sn-Glycero-3-phosphoethanolamine => Ethanolamine + sn-Glycerol 3-phosphate. sn-Glycero-3-phosphoethanolamine + H2O <=> Ethanolamine + sn-Glycerol 3-phosphate (R01470, EC 3.1.4.2). Catalysed by glycerophosphocholine phosphodiesterase GPCPD1: GPCPD1; glycerophosphocholine phosphodiesterase: GDPD5.
  1-Acyl-sn-glycero-3-phosphoethanolamine => Phosphatidylethanolamine. Phosphatidylethanolamine + CoA <=> 1-Acyl-sn-glycero-3-phosphoethanolamine + Acyl-CoA (R04480, EC 2.3.1.23). Catalysed by lysophospholipid acyltransferase 5: LPCAT3; lysophospholipid acyltransferase 1/2: MBOAT2, MBOAT1.
  2-Acyl-sn-glycero-3-phosphoethanolamine => sn-Glycero-3-phosphoethanolamine. 2-Acyl-sn-glycero-3-phosphoethanolamine + H2O <=> Fatty acid + sn-Glycero-3-phosphoethanolamine (R03417, EC 3.1.1.5). Catalysed by lysophospholipase II: LYPLA2; phospholipase B1, membrane-associated: PLB1; lysophospholipid hydrolase: PNPLA7, PNPLA6.
  Phosphatidylethanolamine => Phosphatidylserine. Phosphatidylethanolamine + L-Serine <=> Phosphatidylserine + Ethanolamine (R07376, EC 2.7.8.29). Catalysed by phosphatidylserine synthase 2: PTDSS2 (100229553).
  CDP-diacylglycerol => Phosphatidylglycerophosphate. CDP-diacylglycerol + sn-Glycerol 3-phosphate <=> CMP + Phosphatidylglycerophosphate (R01801, EC 2.7.8.5). Catalysed by CDP-diacylglycerol---glycerol-3-phosphate 3-phosphatidyltransferase: PGS1 (100225989).
  CDP-diacylglycerol + Phosphatidylglycerol => Cardiolipin. Phosphatidylglycerol + CDP-diacylglycerol <=> Cardiolipin + CMP (R02030, EC 2.7.8.41). Catalysed by cardiolipin synthase (CMP-forming): CRLS1 (100225250).
  Monolysocardiolipin => Cardiolipin. Acyl-CoA + Monolysocardiolipin <=> CoA + Cardiolipin (R09037, EC 2.3.1.-). Catalysed by lysocardiolipin and lysophospholipid acyltransferase: LCLAT1.
  1-Acylglycerophosphoinositol => 1-Phosphatidyl-D-myo-inositol. Acyl-CoA + 1-Acylglycerophosphoinositol <=> CoA + 1-Phosphatidyl-D-myo-inositol (R09034, EC 2.3.1.-). Catalysed by lysocardiolipin and lysophospholipid acyltransferase: LCLAT1; lysophosphatidic acid acyltransferase / lysophosphatidylinositol acyltransferase: AGPAT4, AGPAT3.
  1-Acyl-sn-glycero-3-phosphoserine => Phosphatidylserine. Acyl-CoA + 1-Acyl-sn-glycero-3-phosphoserine <=> CoA + Phosphatidylserine (R09035, EC 2.3.1.-). Catalysed by lysophospholipid acyltransferase 5: LPCAT3; lysophospholipid acyltransferase 1/2: MBOAT2, MBOAT1.
  1-Acyl-sn-glycero-3-phosphoglycerol => Phosphatidylglycerol. Acyl-CoA + 1-Acyl-sn-glycero-3-phosphoglycerol <=> CoA + Phosphatidylglycerol (R09036, EC 2.3.1.-). Catalysed by lysophosphatidylcholine acyltransferase / lyso-PAF acetyltransferase: LPCAT2, LPCAT1; lysocardiolipin and lysophospholipid acyltransferase: LCLAT1; lysophosphatidylglycerol acyltransferase 1: LPGAT1 (100227704).

[Modules complete in this genome]
  Phosphatidylcholine (PC) biosynthesis, choline => PC (M00090)
  Phosphatidylcholine (PC) biosynthesis, PE => PC (M00091)
  Phosphatidylethanolamine (PE) biosynthesis, ethanolamine => PE (M00092)
